MapMan bin: Lipid metabolism > glycerolipid biosynthesis > diacylglycerol > phosphatidate phosphatase (LPP-epsilon)
Species: Brassica oleracea
Database: MapMan bin assignment (PLAZA 5.0)
Identifier: 5.2.2.4
Parent bin: Lipid metabolism > glycerolipid biosynthesis > diacylglycerol

Genes assigned to this bin (3):
- BolC7t45122H
- BolC8t49872H
- BolC8t50231H
